# Th17 cell differentiation - Equus caballus (horse)
KEGG pathway ecb04659
Organism: Equus caballus (horse) (Eukaryotes > Animals > Mammals > Perissodactyla)
Projected from a reference pathway through KEGG orthologs, so not all of it need apply to this organism.
Class: Organismal Systems > Immune system

Interleukin (IL)-17-producing helper T (Th17) cells serve as a subset of CD4+ T cells involved in epithelial cell- and neutrophil mediated immune responses against extracellular microbes and in the pathogenesis of autoimmune diseases. In vivo, Th17 differentiation requires antigen presentation and co-stimulation, and activation of antigen presenting-cells (APCs) to produce TGF-beta, IL-6, IL-1, IL-23 and IL-21. This initial activation results in the activation and up-regulation of STAT3, ROR(gamma)t and other transcriptional factors in CD4+ T cells, which bind to the promoter regions of the IL-17, IL-21 and IL-22 genes and induce IL-17, IL-21 and IL-22. In contrast, the differentiation of Th17 cells and their IL-17 expression are negatively regulated by IL-2, Th2 cytokine IL-4, IL-27 and Th1 cytokine IFN-gamma through STAT5, STAT6 and STAT1 activation, respectively. Retinoid acid and the combination of IL-2 and TGF-beta upregulate Foxp3, which also downregulates cytokines like IL-17 and IL-21. The inhibition of Th17 differentiation may serve as a protective strategy to 'fine-tune' the expression IL-17 so it does not cause excessive inflammation. Thus, balanced differentiation of Th cells is crucial for immunity and host protection.

Interactions and regulation (reference wiring, genes placed by orthology)
  IL1B/LOC111768185 activates IL1R1/IL1RAP.
  IL1R1/IL1RAP indirectly activates MAPK11 group (MAPK11, MAPK12, MAPK14, MAPK13) and MTOR.
  MTOR indirectly induces expression of IRF4/100147208 [IRF4], RORC and RORA.
  MAPK11 group indirectly induces expression of IRF4/100147208 [IRF4], RORC and RORA.
  TGFB1 activates TGFBR1/TGFBR2.
  TGFBR1/TGFBR2 activates SMAD2/SMAD3/SMAD4.
  SMAD2/SMAD3/SMAD4 induces expression of RORC, RORA and IL23R/IL12RB1.
  IL21 activates the complex of JAK1/JAK3 + IL21R/IL2RG.
  IL6 activates the complex of JAK1/JAK2 + IL6R/IL6ST.
  IL23A activates the complex of JAK2 + TYK2 + IL23R/IL12RB1.
  IL21R/IL2RG activates STAT3.
  STAT3 induces expression of RORC, RORA, HIF1A, IL23R/IL12RB1, IL17A, IL17F, IL21 and IL22.
  IL6R/IL6ST activates STAT3.
  IL23R/IL12RB1 activates STAT3.
  CD4 binds LCK.
  LCK activates ZAP70.
  ZAP70 activates LAT.
  LAT activates PLCG1.
  LAT indirectly activates MAPK1/MAPK3, MAPK11 group and MAPK10/MAPK9/MAPK8.
  PLCG1 activates D-myo-Inositol 1,4,5-trisphosphate and Diacylglycerol.
  Diacylglycerol activates PRKCQ.
  MAPK11 group activates JUN by phosphorylation.
  MAPK1/MAPK3 activates FOS by phosphorylation.
  MAPK10/MAPK9/MAPK8 activates JUN by phosphorylation.
  Calcium cation activates PPP3CC group (PPP3CC, PPP3CA, PPP3CB, PPP3R1, PPP3R2).
  PPP3CC group activates NFATC2/NFATC1/NFATC3 by dephosphorylation.
  NFATC2/NFATC1/NFATC3 induces expression of IL17A, IL17F, IL21 and IL22.
  The complex of HSP90AB1/HSP90AA1 + AHR/100054611 [AHR] indirectly activates IL17A, IL17F, IL21 and IL22.
  The complex of RORC + RORA induces expression of IL17A, IL17F, IL21 and IL22.
  The complex of 106783094 [TRBV] + 111772100 [TRAV] + CD3E + CD3G + CD3D + CD247 binds ZAP70.
  CHUK/IKBKB/IKBKG phosphorylates NFKBIB/NFKBIA/NFKBIE.
  IL4 activates the complex of JAK1/JAK3 + IL4R/IL2RG.
  IL4R/IL2RG activates STAT6.
  STAT6 induces expression of GATA3.
  GATA3 represses expression of RORC.
  IL27/EBI3 activates the complex of IL27RA + JAK1/JAK2 + TYK2.
  IFNG activates the complex of JAK1/JAK2 + IFNGR1/IFNGR2.
  IL27RA activates STAT1.
  STAT1 induces expression of TBX21.
  IFNGR1/IFNGR2 activates STAT1.
  TBX21 inhibits RUNX1.
  RUNX1 induces expression of RORC.
  SMAD2/SMAD3/SMAD4 induces expression of FOXP3.
  IL2 activates the complex of JAK1/JAK3 + IL2RA/IL2RB/IL2RG.
  Retinoate indirectly activates the complex of RARA + RXRA/RXRB/RXRG.
  The complex of RARA + RXRA/RXRB/RXRG induces expression of FOXP3.
  IL2RA/IL2RB/IL2RG activates STAT5A/STAT5B.
  STAT5A/STAT5B induces expression of FOXP3.
  FOXP3 binds RUNX1.
  FOXP3 inhibits RORC.
  RORC induces expression of IL17A, IL17F, IL21 and IL22.

Genes
  IL1B (100034237): interleukin-1 beta [K04519]
  IL1B (100052414): interleukin-1 beta [K04519]
  LOC111768185 (111768185): interleukin-1 beta-like [K04519]
  IL1R1 (100009699): interleukin-1 receptor type 1 precursor [K04386]
  IL1RAP (100068726): interleukin-1 receptor accessory protein isoform X3 [K04723]
  MAPK11 (100056278): mitogen-activated protein kinase 11 isoform X1 [K04441; EC 2.7.11.24]
  MAPK12 (100056239): mitogen-activated protein kinase 12 [K04441; EC 2.7.11.24]
  MAPK14 (100063532): mitogen-activated protein kinase 14 isoform X1 [K04441; EC 2.7.11.24]
  MAPK13 (106782258): mitogen-activated protein kinase 13 [K04441; EC 2.7.11.24]
  MTOR (100051341): serine/threonine-protein kinase mTOR isoform X3 [K07203; EC 2.7.11.1]
  IRF4 (100049827): interferon regulatory factor 4 isoform X1 [K09445]
  100147208: interferon regulatory factor 4 isoform X1 [K09445]
  TGFB1 (100033900): transforming growth factor beta-1 precursor [K13375]
  TGFBR1 (100034117): TGF-beta receptor type-1 isoform X1 [K04674; EC 2.7.11.30]
  TGFBR2 (100033860): TGF-beta receptor type-2 [K04388; EC 2.7.11.30]
  SMAD2 (100033843): mothers against decapentaplegic homolog 2 isoform X1 [K04500]
  SMAD3 (100033845): mothers against decapentaplegic homolog 3 isoform X1 [K23605]
  SMAD4 (100033846): mothers against decapentaplegic homolog 4 [K04501]
  IL21 (100063803): interleukin-21 [K05434]
  IL21R (100066814): interleukin-21 receptor isoform X1 [K05075]
  IL2RG (100055911): cytokine receptor common subunit gamma [K05070]
  JAK1 (100054008): tyrosine-protein kinase JAK1 isoform X1 [K11217; EC 2.7.10.2]
  JAK3 (100147451): tyrosine-protein kinase JAK3 isoform X1 [K11218; EC 2.7.10.2]
  IL6 (100034196): interleukin-6 precursor [K05405]
  IL6R (102148787): interleukin-6 receptor subunit alpha isoform X2 [K05055]
  IL6ST (100051700): interleukin-6 receptor subunit beta precursor [K05060]
  JAK2 (100051487): tyrosine-protein kinase JAK2 isoform X1 [K04447; EC 2.7.10.2]
  IL23A (100034230): interleukin-23 subunit alpha precursor [K05426]
  IL23R (100053807): interleukin-23 receptor [K05065]
  IL12RB1 (100146965): interleukin-12 receptor subunit beta-1 isoform X1 [K05063]
  TYK2 (100146182): non-receptor tyrosine-protein kinase TYK2 [K11219; EC 2.7.10.2]
  STAT3 (100034011): signal transducer and activator of transcription 3 [K04692]
  RORC (100060134): nuclear receptor ROR-gamma isoform X1 [K08534]
  RORA (100147460): nuclear receptor ROR-alpha isoform X1 [K08532]
  HIF1A (100061166): hypoxia-inducible factor 1-alpha [K08268]
  HSP90AB1 (100034150): heat shock protein HSP 90-beta [K04079]
  HSP90AA1 (100033837): heat shock protein HSP 90-alpha [K04079]
  AHR (100066186): aryl hydrocarbon receptor [K09093]
  100054611: LOW QUALITY PROTEIN: aryl hydrocarbon receptor-like [K09093]
  IL17A (100034142): interleukin-17A precursor [K05489]
  IL17F (100069094): interleukin-17F [K05494]
  IL22 (100058976): interleukin-22 [K05445]
  100061035: HLA class II histocompatibility antigen, DM alpha chain-like precursor [K06752]
  100060770: HLA class II histocompatibility antigen, DO beta chain isoform X1 [K06752]
  DQA (100052249): MHC class II DQ-alpha precursor [K06752]
  DRB (100052310): MHC class II DR-beta chain precursor [K06752]
  DRB (100052364): MHC class II DR-beta chain precursor [K06752]
  DRA (100051944): MHC class II DR alpha chain precursor [K06752]
  DQB (100052184): MHC class II DQ-beta chain precursor [K06752]
  100061127: HLA class II histocompatibility antigen, DO alpha chain [K06752]
  100060996: HLA class II histocompatibility antigen, DM beta chain isoform X1 [K06752]
  DRB (100052006): MHC class II DR-beta chain precursor [K06752]
  DQA (100052125): MHC class II DQ-alpha chain precursor [K06752]
  100060531: HLA class II histocompatibility antigen, DQ beta 2 chain isoform X1 [K06752]
  DQA (100052063): MHC class II DQ-alpha chain [K06752]
  DQB (100060320): MHC class II DQ-beta chain precursor [K06752]
  111767457: DLA class II histocompatibility antigen, DR-1 beta chain-like [K06752]
  100060697: DLA class II histocompatibility antigen, DR-1 beta chain-like [K06752]
  CD4 (100052502): T-cell surface glycoprotein CD4 isoform X2 [K06454]
  LCK (100146139): tyrosine-protein kinase Lck isoform X1 [K05856; EC 2.7.10.2]
  CD3E (100629532): T-cell surface glycoprotein CD3 epsilon chain [K06451]
  CD3G (100062960): T-cell surface glycoprotein CD3 gamma chain [K06452]
  111772100: T cell receptor alpha chain V region [K10784]
  106783094: T-cell receptor beta chain V region [K10785]
  CD247 (100051432): T-cell surface glycoprotein CD3 zeta chain isoform X1 [K06453]
  CD3D (100062931): T-cell surface glycoprotein CD3 delta chain [K06450]
  ZAP70 (100147296): tyrosine-protein kinase ZAP-70 isoform X5 [K07360; EC 2.7.10.2]
  LAT (100064430): linker for activation of T-cells family member 1 [K07362]
  PLCG1 (100070545): 1-phosphatidylinositol 4,5-bisphosphate phosphodiesterase gamma-1 isoform X3 [K01116; EC 3.1.4.11]
  PPP3CC (100057357): serine/threonine-protein phosphatase 2B catalytic subunit gamma isoform isoform X1 [K04348; EC 3.1.3.16]
  PPP3CA (100067434): serine/threonine-protein phosphatase 2B catalytic subunit alpha isoform isoform X4 [K04348; EC 3.1.3.16]
  PPP3CB (100072862): serine/threonine-protein phosphatase 2B catalytic subunit beta isoform isoform X1 [K04348; EC 3.1.3.16]
  PPP3R1 (100061874): calcineurin subunit B type 1 [K06268]
  PPP3R2 (102148270): calcineurin subunit B type 2 [K06268]
  NFATC1 (100065378): nuclear factor of activated T-cells, cytoplasmic 1 isoform X1 [K04446]
  NFATC2 (100052657): nuclear factor of activated T-cells, cytoplasmic 2 isoform X4 [K17332]
  NFATC3 (100053856): nuclear factor of activated T-cells, cytoplasmic 3 isoform X1 [K17333]
  PRKCQ (100070207): protein kinase C theta type isoform X1 [K18052; EC 2.7.11.13]
  CHUK (100070393): inhibitor of nuclear factor kappa-B kinase subunit alpha isoform X1 [K04467; EC 2.7.11.10]
  IKBKB (100050167): inhibitor of nuclear factor kappa-B kinase subunit beta isoform X1 [K07209; EC 2.7.11.10]
  IKBKG (100058432): NF-kappa-B essential modulator [K07210]
  NFKBIA (100058000): NF-kappa-B inhibitor alpha [K04734]
  NFKBIB (100064368): NF-kappa-B inhibitor beta isoform X1 [K02581]
  NFKBIE (100067767): LOW QUALITY PROTEIN: NF-kappa-B inhibitor epsilon [K05872]
  NFKB1 (100067894): nuclear factor NF-kappa-B p105 subunit isoform X4 [K02580]
  RELA (100057483): transcription factor p65 [K04735]
  MAPK1 (100057701): mitogen-activated protein kinase 1 isoform X2 [K04371; EC 2.7.11.24]
  MAPK3 (100066173): mitogen-activated protein kinase 3 [K04371; EC 2.7.11.24]
  FOS (100051632): proto-oncogene c-Fos [K04379]
  MAPK10 (100052608): mitogen-activated protein kinase 10 isoform X1 [K04440; EC 2.7.11.24]
  MAPK9 (100057961): mitogen-activated protein kinase 9 isoform X1 [K04440; EC 2.7.11.24]
  MAPK8 (100051798): mitogen-activated protein kinase 8 isoform X1 [K04440; EC 2.7.11.24]
  JUN (100067469): transcription factor AP-1 [K04448]
  IL4 (100034225): interleukin-4 precursor [K05430]
  IL4R (791252): interleukin-4 receptor subunit alpha precursor [K05071]
  STAT6 (100050053): signal transducer and activator of transcription 6 [K11225]
  GATA3 (100069946): trans-acting T-cell-specific transcription factor GATA-3 isoform X2 [K17895]
  RUNX1 (100051950): runt-related transcription factor 1 isoform X1 [K08367]
  IL27 (100066317): interleukin-27 subunit alpha [K22629]
  EBI3 (100063061): interleukin-27 subunit beta [K24476]
  IL27RA (102150342): interleukin-27 receptor subunit alpha [K19598]
  IFNG (100034181): interferon gamma precursor [K04687]
  IFNGR1 (100073195): interferon gamma receptor 1 [K05132]
  IFNGR2 (100063333): interferon gamma receptor 2 [K05133]
  STAT1 (100069633): signal transducer and activator of transcription 1-alpha/beta [K11220]
  TBX21 (100147606): T-box transcription factor TBX21 [K10166]
  IL2 (100034204): interleukin-2 precursor [K05429]
  IL2RA (100070292): interleukin-2 receptor subunit alpha precursor [K05068]
  IL2RB (100069676): interleukin-2 receptor subunit beta isoform X2 [K05069]
  STAT5A (100052904): signal transducer and activator of transcription 5A isoform X1 [K11223]
  STAT5B (100052954): signal transducer and activator of transcription 5B isoform X3 [K11224]
  FOXP3 (100052226): forkhead box protein P3 [K10163]
  RARA (100054274): retinoic acid receptor alpha isoform X3 [K08527]
  RXRA (100069096): retinoic acid receptor RXR-alpha isoform X1 [K08524]
  RXRB (100061303): retinoic acid receptor RXR-beta isoform X3 [K08525]
  RXRG (100060371): retinoic acid receptor RXR-gamma isoform X1 [K08526]

Compounds on the reference map, across all species
Calcium cation; Diacylglycerol; Retinoate; D-myo-Inositol 1,4,5-trisphosphate

Related pathways
  MAPK signaling pathway; Calcium signaling pathway; NF-kappa B signaling pathway; HIF-1 signaling pathway; TGF-beta signaling pathway; Cell adhesion molecules; Toll-like receptor signaling pathway; JAK-STAT signaling pathway; T cell receptor signaling pathway; Inflammatory bowel disease; Rheumatoid arthritis

References
  Muranski P and Restifo NP. Essentials of Th17 cell commitment and plasticity. Blood 121:2402-14 (2013) doi:10.1182/blood-2012-09-378653
  O'Shea JJ et al. Signal transduction and Th17 cell differentiation. Microbes Infect 11:599-611 (2009) doi:10.1016/j.micinf.2009.04.007
  Hirahara K et al. Signal transduction pathways and transcriptional regulation in Th17 cell differentiation. Cytokine Growth Factor Rev 21:425-34 (2010) doi:10.1016/j.cytogfr.2010.10.006
  Chen Z et al. Signal transduction pathways and transcriptional regulation in the control of Th17 differentiation. Semin Immunol 19:400-8 (2007) doi:10.1016/j.smim.2007.10.015
  Maddur MS et al. Th17 cells: biology, pathogenesis of autoimmune and inflammatory diseases, and therapeutic strategies. Am J Pathol 181:8-18 (2012) doi:10.1016/j.ajpath.2012.03.044
  Hemdan NY et al. Key molecules in the differentiation and commitment program of T helper 17 (Th17) cells up-to-date. Immunol Lett 148:97-109 (2012) doi:10.1016/j.imlet.2012.09.007
  Dong C. TH17 cells in development: an updated view of their molecular identity and genetic programming. Nat Rev Immunol 8:337-48 (2008) doi:10.1038/nri2295
  Torchinsky MB and Blander JM. T helper 17 cells: discovery, function, and physiological trigger. Cell Mol Life Sci 67:1407-21 (2010) doi:10.1007/s00018-009-0248-3
  Jetten AM. Retinoid-related orphan receptors (RORs): critical roles in development, immunity, circadian rhythm, and cellular metabolism. Nucl Recept Signal 7:e003 (2009) doi:10.1621/nrs.07003
  Oestreich KJ and Weinmann AS. T-bet employs diverse regulatory mechanisms to repress transcription. Trends Immunol 33:78-83 (2012) doi:10.1016/j.it.2011.10.005
  Manni ML et al. A tale of two cytokines: IL-17 and IL-22 in asthma and infection. Expert Rev Respir Med 8:25-42 (2014) doi:10.1586/17476348.2014.854167
  Sha Y and Markovic-Plese S. A role of IL-1R1 signaling in the differentiation of Th17 cells and the development of autoimmune diseases. Self Nonself 2:35-42 (2011) doi:10.4161/self.2.1.15639
  Nakayama T and Yamashita M. The TCR-mediated signaling pathways that control the direction of helper T cell differentiation. Semin Immunol 22:303-9 (2010) doi:10.1016/j.smim.2010.04.010
  Lazarevic V et al. T-bet represses T(H)17 differentiation by preventing Runx1-mediated activation of the gene encoding RORgammat. Nat Immunol 12:96-104 (2011) doi:10.1038/ni.1969
  Pan F et al. Hypoxia-inducible factor 1: A link between metabolism and T cell differentiation and a potential therapeutic target. Oncoimmunology 1:510-515 (2012) doi:10.4161/onci.19457
  Veldhoen M et al. The aryl hydrocarbon receptor links TH17-cell-mediated autoimmunity to environmental toxins. Nature 453:106-9 (2008) doi:10.1038/nature06881
  Deenick EK and Tangye SG. Autoimmunity: IL-21: a new player in Th17-cell differentiation. Immunol Cell Biol 85:503-5 (2007) doi:10.1038/sj.icb.7100114
  Meka RR et al. IL-27-induced modulation of autoimmunity and its therapeutic potential. Autoimmun Rev 14:1131-41 (2015) doi:10.1016/j.autrev.2015.08.001
  Park H et al. A distinct lineage of CD4 T cells regulates tissue inflammation by producing interleukin 17. Nat Immunol 6:1133-41 (2005) doi:10.1038/ni1261
  Zhu S and Qian Y. IL-17/IL-17 receptor system in autoimmune disease: mechanisms and therapeutic potential. Clin Sci (Lond) 122:487-511 (2012) doi:10.1042/CS20110496
